Inositol phosphate metabolism - Bordetella bronchiseptica S798
KEGG pathway bbx00562
Organism: Bordetella bronchiseptica S798 (Prokaryotes > Bacteria > Betaproteobacteria > Bordetella)
Genes are placed on KEGG's reference pathway by orthology. The organism may not use every step.
Class: Metabolism > Carbohydrate metabolism

[Reactions]
1D-myo-Inositol 3-phosphate => myo-Inositol. 1D-myo-Inositol 3-phosphate + H2O <=> myo-Inositol + Orthophosphate (R01187, EC 3.1.3.25). Catalysed by myo-inositol-1(or 4)-monophosphatase: suhB (BBS798_1630), BBS798_3952.
1-Phosphatidyl-D-myo-inositol => Inositol 1-phosphate. 1-Phosphatidyl-D-myo-inositol + H2O <=> Inositol 1-phosphate + 1,2-Diacyl-sn-glycerol (R03332, EC 3.1.4.3). Catalysed by phospholipase C: BBS798_3238.
Inositol 1-phosphate => myo-Inositol. Inositol 1-phosphate + H2O <=> myo-Inositol + Orthophosphate (R01185, EC 3.1.3.25). Catalysed by myo-inositol-1(or 4)-monophosphatase: suhB, BBS798_3952.
3-Oxopropanoate => Acetyl-CoA. 3-Oxopropanoate + CoA + NAD+ <=> Acetyl-CoA + CO2 + NADH + H+ (R00705, EC 1.2.1.18, 1.2.1.27). Catalysed by malonate-semialdehyde dehydrogenase (acetylating) / methylmalonate-semialdehyde dehydrogenase: mmsA (BBS798_0841), BBS798_2765, BBS798_3512.
3-Oxopropanoate => Acetyl-CoA. 3-Oxopropanoate + CoA + NADP+ <=> Acetyl-CoA + CO2 + NADPH + H+ (R00706, EC 1.2.1.18). Catalysed by malonate-semialdehyde dehydrogenase (acetylating) / methylmalonate-semialdehyde dehydrogenase: mmsA, BBS798_2765, BBS798_3512.
Glycerone phosphate => D-Glyceraldehyde 3-phosphate. D-Glyceraldehyde 3-phosphate <=> Glycerone phosphate (R01015, EC 5.3.1.1). Catalysed by triosephosphate isomerase (TIM): tpiA (BBS798_3656).
myo-Inositol 4-phosphate => myo-Inositol. myo-Inositol 4-phosphate + H2O <=> myo-Inositol + Orthophosphate (R01186, EC 3.1.3.25). Catalysed by myo-inositol-1(or 4)-monophosphatase: suhB, BBS798_3952.
